Organism: Fusarium graminearum PH-1. Proteins placed by automatic annotation (unreviewed entries).

Other members. Genes: FGRAMPH1_01T13267 (I1RIH0)

Pathway: isopentenyl diphosphate biosynthesis via mevalonate pathway (isoprenoid biosynthesis) in Fusarium graminearum PH-1.
